A KEGG organism pathway
Organism: Danio rerio (zebrafish) (Eukaryotes > Animals > Fishes > Cypriniformes)
Genes are placed on KEGG's reference pathway by orthology. The organism may not use every step.

Genes:
smyhc3 (100001337): slow myosin heavy chain 3 [K17751]
ttn.1 (100001684): titin [K12567; EC 2.7.11.1]
itgb3b (100001836): integrin beta-3b precursor [K06493]
tnnc2.1 (100002038): troponin C, skeletal muscle [K12042]
myhb (100002040): myosin heavy chain, fast skeletal muscle [K24220]
sptbn4a (100003123): spectrin beta, non-erythrocytic 1/4/5 [K06115]
tnnt3b (100003572): troponin T type 3b (skeletal, fast) isoform 1 [K12046]
si:dkey-61l1.4 (100004431): collagen type V/XI/XXIV/XXVII, alpha [K19721]
col27a1a (100004688): collagen type V/XI/XXIV/XXVII, alpha [K19721]
fn1a (100005469): fibronectin 1a precursor [K05717]
itga7 (100006255): integrin alpha-7 isoform X1 [K06583]
col5a2b (100006366): collagen type V/XI/XXIV/XXVII, alpha [K19721]
fmnl2a (100006456): formic-like protein [K23957]
myhz1.3 (100008070): myosin heavy chain, fast skeletal muscle [K24220]
myhz1.1l (100008376): myosin heavy chain, fast skeletal muscle [K24220]
syne3 (100009645): nesprin-3 [K21761]
zgc:163073 (100037358): uncharacterized protein LOC100037358 [K12750]
atp1b4 (100037383): sodium/potassium-transporting ATPase subunit beta [K01540]
flnca (100048921): filamin-C [K27393]
lama2 (100049705): laminin, alpha 1/2 [K05637]
smyhc2 (100124599): slow myosin heavy chain 2 [K17751]
ank3b (100126016): ankyrin-3 [K09259]
itga8 (100141346): integrin alpha-8 [K06584]
myom1b (100144770): myomesin [K24495]
100148802
myha (100149148): myosin heavy chain, fast skeletal muscle [K24220]
lmod3 (100149390): leiomodin [K22030]
tmod1 (100149766): tropomodulin [K10370]
ankrd1a (100151027): ankyrin repeat domain-containing protein 1 [K21433]
itgav (100151255): integrin alpha-V precursor [K06487]
zmp:0000000930 (100151586): telethonin [K19879]
col9a1a (100170785): collagen type IX alpha [K08131]
comp (100318854): cartilage oligomeric matrix protein isoform 1 precursor [K04659]
plecb (100321011): plectin [K10388]
100329748: myosin heavy chain 6/7 [K17751]
myot (100329862): myotilin [K19875]
col5a3a (100330523): collagen type V/XI/XXIV/XXVII, alpha [K19721]
ampd2a (100330772): AMP deaminase 2-like isoform X1 [K01490; EC 3.5.4.6]
jupb (100330886): junction plakoglobin [K10056]
fbn1 (100330961): fibrillin-1 [K06825]
tnnt2b (100331199): troponin T, cardiac muscle isoforms [K12045]
sntb2 (100331323): beta-syntrophin [K24064]
itga4 (100331333): integrin alpha-4 isoform X1 [K06483]
itga3b (100331874): integrin alpha-3b precursor [K06482]
thbs1a (100332237): thrombospondin-1 [K16857]
snta1 (100332905): alpha-syntrophin [K24063]
tln2b (100333114): talin [K06271]
sgcz (100334126): zeta-sarcoglycan [K27062]
col5a1 (100334431): collagen type V/XI/XXIV/XXVII, alpha [K19721]
vclb (100334859): vinculin B [K05700]
col5a3b (100463515): collagen type V/XI/XXIV/XXVII, alpha [K19721]
itgb6 (100499533): integrin beta-6 isoform X1 [K06589]
thbs2a (100535241): thrombospondin-2 [K04659]
LOC100535278 (100535278): collagen type VI alpha [K06238]
xirp2b (100535904): xin actin-binding repeat-containing protein [K27381]
fmnl1b (100536330): formic-like protein [K23957]
itga2.2 (100536533): integrin alpha-2 [K06481]
100536537
myl2a (100537244): myosin regulatory light chain 2a [K10351]
col9a1c (100537277): collagen type IX alpha [K08131]
LOC100537594 (100537594): myosin heavy chain 1/2/3/4/8/13/7B/15 [K24220]
myom2b (100538326): myomesin [K24495]
dsg2l (100884140): desmoglein 2 [K07597]
myh7ba (100884147): myosin, heavy chain 7B, cardiac muscle, beta A [K24220]
diaph1 (101882228): protein diaphanous homolog 1 isoform X1 [K05740]
ankrd2 (101886079): ankyrin repeat domain-containing protein 2 [K21434]
ank3a (103909035): ankyrin-3 [K09259]
LOC108181090 (108181090): myosin heavy chain 1/2/3/4/8/13/7B/15 [K24220]
atp1b2b (114457): sodium/potassium-transporting ATPase subunit beta [K01540]
vim (140599): vimentin [K07606]
141375018: myosin heavy chain 6/7 [K17751]
LOC141385692 (141385692): myosin light chain 4 [K12750]
lmna (195815): lamin A/C [K12641]
lmnb1 (195816): lamin B [K07611]
lmnl3 (195817): lamin B [K07611]
atp1a1a.5 (245703): sodium/potassium-transporting ATPase subunit alpha [K01539; EC 7.2.2.13]
myhz2 (246275): myosin, heavy polypeptide 2, fast muscle specific [K24220]
thbs3a (252849): thrombospondin-3a precursor [K04659]
thbs4b (252850): thrombospondin-4-B precursor [K04659]
282667
dag1 (286829): dystroglycan 1 [K06265]
ckma (30095): creatine kinase M-type [K27382; EC 2.7.3.2]
desma (30148): desmin [K07610]
lmnb2 (30196): lamin B [K07611]
fbln1 (30240): fibulin 1/2 [K17307]
tpma (30324): tropomyosin alpha-1 chain [K10373]
jupa (30415): junction plakoglobin [K10056]
mylpfa (30429): myosin regulatory light chain 2, skeletal muscle isoform A [K12758]
tmod4 (30441): tropomodulin [K10370]
atp1b3a (30468): sodium/potassium-transporting ATPase subunit beta [K01540]
myl7 (30592): myosin regulatory light chain 2, atrial isoform [K12754]
myh7 (30616): myosin-7 [K17751]
ttn.2 (317731): titin [K12567; EC 2.7.11.1]
mybphb (321053): myosin-binding protein H [K24494]
col9a2 (321212): collagen type IX alpha [K08131]
smyhc1 (321552): slow myosin heavy chain 1 isoform X1 [K17751]
nid2a (322921): nidogen (entactin) [K06826]
actn3b (323320): actinin alpha 2/3 [K21073]
col4a5 (323561): collagen type IV alpha [K06237]
dspa (324023): desmoplakin [K10381]
tpm4b (324244): tropomyosin 4b [K10375]
sgcd (324961): delta-sarcoglycan [K12563]
col1a1b (325675): collagen type I alpha [K06236]
capza1a (327029): F-actin-capping protein subunit alpha-1a [K10364]
dspb (327364): desmoplakin [K10381]
myh9a (333938): myosin-9a isoform X1 [K10352]
ampd3b (333997): AMP deaminase 3b [K01490; EC 3.5.4.6]
ldb3b (334100): PDZ and LIM domain protein 5/6/7 [K19867]
eno1a (334116): enolase 1a, (alpha) [K01689; EC 4.2.1.11]
myom2a (334269): myomesin [K24495]
myhc4 (334274): myosin heavy chain 4 isoform X1 [K24220]
capzb (335083): F-actin-capping protein subunit beta [K10365]
itgb4 (335269): integrin beta-4 isoform X1 [K06525]
myl1 (336165): myosin light chain 1, skeletal muscle isoform [K05738]
col1a2 (336471): collagen type I alpha [K06236]
sdc3 (337077): syndecan 3 [K16337]
col1a1a (337158): collagen type I alpha [K06236]
tnnc1a (353247): troponin C type 1a (slow) [K05865]
tnnt2c (353248): troponin T2c, cardiac [K12045]
sgce (368230): epsilon-sarcoglycan [K27061]
lbr (368360): delta(14)-sterol reductase LBR [K19532; EC 1.3.1.70]
tpm3 (373076): tropomyosin alpha-3 chain isoform 2 [K09290]
csrp1a (378726): cysteine and glycine-rich protein [K09377]
eno3 (378963): beta-enolase isoform X1 [K01689; EC 4.2.1.11]
myh6 (386711): myosin-6 [K17751]
itga5 (386787): integrin alpha-5 precursor [K06484]
fhl1b (387528): four and a half LIM domains protein 1 [K14365]
zgc:66156 (393472): myosin heavy chain, fast skeletal muscle [K24220]
mybpha (393530): myosin-binding protein H [K24494]
eno1b (393668): enolase 1b, (alpha) [K01689; EC 4.2.1.11]
viml (393746): vimentin [K07606]
pdlim7 (393813): PDZ and LIM domain protein 5/6/7 [K19867]
393828
ampd1 (393867): AMP deaminase 1 [K01490; EC 3.5.4.6]
csrp2 (393871): cysteine and glycine-rich protein [K09377]
393873
tpm1 (393908): tropomyosin alpha-1 chain isoform 3 [K10373]
itga9 (394012): integrin alpha-9 [K06585]
tnni2a.2 (394068): troponin I type 2a (skeletal, fast), tandem duplicate 2 [K12043]
trim63b (394070): tripartite motif-containing protein 63 [K10655; EC 2.3.2.27]
fhl1a (399646): four and a half LIM domains protein 1 [K14365]
tnni2a.3 (402809): troponin I type 2a (skeletal, fast), tandem duplicate 3 isoform X1 [K12043]
eno2 (402874): gamma-enolase [K01689; EC 4.2.1.11]
tpm4a (406437): tropomyosin 4a isoform 1 [K10375]
myl9b (406493): myosin regulatory light polypeptide 9b [K12755]
tmem43 (406520): transmembrane protein 43 [K27488]
col9a1b (406548): collagen type IX alpha [K08131]
acta1b (407658): actin alpha 1, skeletal muscle B [K12314]
itga3a (407685): integrin alpha-3 isoform X1 [K06482]
fmnl3 (407694): formic-like protein [K23957]
actc1a (408256): actin, alpha cardiac muscle 1a [K12314]
acte1 (415164): beta-actin-like protein 2 [K12314]
tnnc1b (415175): troponin C type 1b (slow) [K05865]
tnni4b.2 (415191): troponin I4b, tandem duplicate 2 [K10371]
tpm2 (415209): tropomyosin beta chain [K10374]
trim63a (415223): tripartite motif-containing protein 63 [K10655; EC 2.3.2.27]
sntb1 (431722): beta-syntrophin [K24064]
bgna (431774): biglycan [K08118]
trim55a (436631): tripartite motif-containing protein 55 [K10654]
436720
tnni1d (436902): troponin I, skeletal, slow D [K10371]
pdlim5a (436927): PDZ and LIM domain protein 5/6/7 [K19867]
tnni2b.2 (445029): troponin I type 2b (skeletal, fast), tandem duplicate 2 [K12043]
trim101 (445187): tripartite motif-containing protein 55 [K10654]
fhl2a (445277): four and a half LIM domains protein 2 [K14380]
sgcg (445292): gamma-sarcoglycan [K12564]
obscna (445358): obscurin-RhoGEF [K17531; EC 2.7.11.1]
itga2b (445380): integrin alpha-IIb precursor [K06476]
capn3a (447832): calpain-3 [K08573; EC 3.4.22.54]
tmod2 (447869): tropomodulin [K10370]
mylpfb (447930): myosin regulatory light chain 2, skeletal muscle isoform B [K12758]
tnni4a (449825): troponin I4a [K10371]
csrp3 (450005): cysteine and glycine-rich protein [K09377]
myl9a (450006): uncharacterized protein isoform X1 [K12755]
fhl2b (450007): four and a half LIM domains protein 2 [K14380]
450043
capza1b (474327): F-actin-capping protein subunit alpha-1b [K10364]
mybpc1 (492356): myosin-binding protein C, slow-type [K12557]
tnni2a.1 (492493): troponin I type 2a (skeletal, fast), tandem duplicate 1 isoform X1 [K12043]
fmnl2b (492608): formic-like protein [K23957]
tnni1b (494070): troponin I type 1b (skeletal, slow) [K10371]
tnni2a.4 (494164): troponin I type 2a (skeletal, fast), tandem duplicate 4 precursor [K12043]
tln1 (494453): talin [K06271]
xirp1 (497637): xin actin-binding repeat-containing protein [K27381]
itga6a (503893): integrin alpha-6 isoform X1 [K06485]
itga6b (541320): integrin alpha-6b precursor [K06485]
mybpc2b (541384): myosin-binding protein C, fast-type [K12558]
nebl (541446): nebulette [K25865]
itga11a (541475): integrin alpha-11a precursor [K06587]
tnni2b.1 (550249): troponin I type 2b (skeletal, fast), tandem duplicate 1 isoform 2 [K12043]
acta1a (550445): actin alpha 1, skeletal muscle a isoform X1 [K12314]
pdlim1 (550568): PDZ and LIM domain protein 1/2/3/4 [K23353]
vcla (552980): vinculin A [K05700]
sun1b (553188): SUN domain-containing protein 1/2 [K19347]
col4a3 (553354): collagen type IV alpha [K06237]
col4a2 (553355): collagen type IV alpha [K06237]
sptan1 (553383): spectrin alpha, non-erythrocytic (fodrin) [K06114]
sptbn1 (553451): spectrin beta, non-erythrocytic 1/4/5 [K06115]
fbln2 (553503): fibulin 1/2 [K17307]
tnni4b.3 (553694): troponin I4b, tandem duplicate 3 [K10371]
pdlim3a (554148): PDZ and LIM domain protein 1/2/3/4 [K23353]
myh11a (554168): myosin-11a [K10352]
col4a6 (554268): collagen type IV alpha [K06237]
col4a1 (554269): collagen type IV alpha [K06237]
col4a4 (554270): collagen type IV alpha [K06237]
col11a1b (555202): collagen type V/XI/XXIV/XXVII, alpha [K19721]
itga6l (555254): integrin alpha-6 isoform X1 [K06485]
myh10 (555454): myosin-10 isoform X1 [K10352]
diaph2 (556029): protein diaphanous homolog 2 isoform X1 [K05741]
tcap (556258): telethonin [K19879]
mybpc3 (556489): myosin-binding protein C, cardiac-type [K12568]
ampd3a (556578): AMP deaminase 3-like isoform X2 [K01490; EC 3.5.4.6]
tnnt2e (556703): troponin T2e, cardiac isoform 1 [K12045]
itgb1a (556734): integrin beta-1a isoform X1 [K05719]
itgb8 (556752): integrin beta-8 isoform X1 [K06591]
tln2a (556842): talin [K06271]
col6a3 (556874): collagen type VI alpha [K06238]
fmnl1a (557062): formic-like protein [K23957]
sgca (557170): alpha-sarcoglycan [K12565]
daam1a (557451): disheveled-associated activator of morphogenesis 1 isoform X1 [K04512]
sptbn2 (558044): spectrin beta, non-erythrocytic 2 [K23932]
emd (558212): emerin [K12569]
fbn2 (558217): fibrillin 2/3 [K23342]
tnni1a (558408): troponin I, slow skeletal muscle [K10371]
tnnt1 (558627): troponin T, slow skeletal muscle [K10372]
myom1a (558671): myomesin [K24495]
myom3 (559614): myomesin [K24495]
xirp2a (559746): xin actin-binding repeat-containing protein [K27381]
sgcb (559788): beta-sarcoglycan [K12566]
dsg2.1 (560026): desmoglein 2 [K07597]
daam1b (560060): disheveled-associated activator of morphogenesis 1b [K04512]
dsc2l (560091): desmocollin 2 [K07601]
col27a1b (560145): collagen type V/XI/XXIV/XXVII, alpha [K19721]
pdlim2 (560322): PDZ and LIM domain protein 1/2/3/4 [K23353]
myh7bb (560945): myosin-7 isoform X1 [K24220]
myh9b (561431): myosin-9 isoform X1 [K10352]
col11a2 (561679): collagen type V/XI/XXIV/XXVII, alpha [K19721]
pdlim3b (561865): PDZ and LIM domain protein 1/2/3/4 [K23353]
thbs1b (561901): thrombospondin-1 isoform X1 [K16857]
nid1a (562690): nidogen (entactin) [K06826]
tnni4b.1 (563091): troponin I, slow skeletal muscle isoform X2 [K10371]
thbs4a (563429): thrombospondin-4a precursor [K04659]
itgb5 (563556): integrin beta-5 precursor [K06588]
trim54 (563772): tripartite motif-containing protein 54 [K10653]
zgc:172076 (563955): creatine kinase M-type [K27382; EC 2.7.3.2]
col6a4a (564005): collagen type VI alpha [K06238]
si:ch211-196i2.1 (564099): collagen type V/XI/XXIV/XXVII, alpha [K19721]
ankrd1b (564159): ankyrin repeat domain-containing protein 1 [K21433]
zyx (564246): zyxin [K06273]
itgb3a (564266): integrin beta-3a precursor [K06493]
col5a2a (564821): collagen type V/XI/XXIV/XXVII, alpha [K19721]
agrn (565373): agrin [K06254]
col11a1a (565402): collagen type V/XI/XXIV/XXVII, alpha [K19721]
hspg2 (565429): basement membrane-specific heparan sulfate proteoglycan core protein [K06255]
thbs2b (566325): thrombospondin-2 [K04659]
fmn2b (566432): formin 2 [K02184]
neb (566928): nebulin [K18267]
fhl3a (567097): four and a half LIM domains protein 3 [K24414]
col9a3 (567110): collagen type IX alpha [K08131]
itga11b (567175): integrin alpha-11 isoform X2 [K06587]
syne1b (567576): nesprin-1 [K19326]
pleca (567639): plectin [K10388]
col6a2 (567771): collagen type VI alpha [K06238]
pkp2 (568060): plakophilin 2 [K12642]
sdc4 (568593): syndecan 4 [K16338]
pdlim4 (569404): PDZ and LIM domain protein 1/2/3/4 [K23353]
syne1a (569553): nesprin-1 [K19326]
sptbn5 (569585): spectrin beta, non-erythrocytic 1/4/5 [K06115]
col6a1 (569755): collagen type VI alpha [K06238]
lama1 (569971): laminin, alpha 1/2 [K05637]
actc2 (570210): actin, alpha, cardiac muscle 2 [K12314]
itgb1b (570216): integrin beta-1b precursor [K05719]
flncb (570288): filamin-C [K27393]
nid2b (570436): nidogen (entactin) [K06826]
synpo2a (570526): synaptopodin-2 [K24066]
itga1 (570868): integrin alpha-1 isoform X1 [K06480]
thbs3b (571317): thrombospondin-3b precursor [K04659]
ampd2b (571355): AMP deaminase 2 isoform X4 [K01490; EC 3.5.4.6]
mypn (571695): myopalladin [K22028]
fbn3 (571786): fibrillin 2/3 [K23342]
ngs (572199): desmin [K07610]
itga10 (572348): integrin alpha-10 [K06586]
obscnb (572412): obscurin-RhoGEF [K17531; EC 2.7.11.1]
572909
tnnt2d (574000): troponin T2d, cardiac [K12045]
myl4 (574004): myosin light chain 4 [K12750]
actb1 (57934): actin, cytoplasmic 1 [K05692]
actb2 (57935): actin, cytoplasmic 2 [K05692]
actn3a (58037): actinin alpha 2/3 [K21073]
tnnt2a (58071): troponin T type 2a (cardiac) [K12045]
tnnc2.2 (58082): troponin C, skeletal muscle [K12042]
tnnt3a (58084): troponin T type 3a (skeletal, fast) [K12046]
actc1b (58114): actin, alpha cardiac muscle 1b [K12314]
myhz1.1 (58142): myosin, heavy polypeptide 1.1, skeletal muscle [K24220]
actn2b (641575): actinin alpha 2/3 [K21073]
sspn (641583): sarcospan [K22194]
atp1b1a (64267): sodium/potassium-transporting ATPase subunit beta [K01540]
atp1b2a (64269): sodium/potassium-transporting ATPase subunit beta [K01540]
atp1b3b (64272): sodium/potassium-transporting ATPase subunit beta [K01540]
atp1b1b (64273): sodium/potassium-transporting ATPase subunit beta [K01540]
atp1a2a (64609): sodium/potassium-transporting ATPase subunit alpha [K01539; EC 7.2.2.13]
atp1a3a (64610): sodium/potassium-transporting ATPase subunit alpha [K01539; EC 7.2.2.13]
atp1a3b (64611): sodium/potassium-transporting ATPase subunit alpha [K01539; EC 7.2.2.13]
atp1a1a.1 (64612): sodium/potassium-transporting ATPase subunit alpha [K01539; EC 7.2.2.13]
atp1a1a.2 (64613): sodium/potassium-transporting ATPase subunit alpha [K01539; EC 7.2.2.13]
atp1a1a.3 (64614): sodium/potassium-transporting ATPase subunit alpha [K01539; EC 7.2.2.13]
atp1a1a.4 (64615): sodium/potassium-transporting ATPase subunit alpha [K01539; EC 7.2.2.13]
atp1a1b (64616): sodium/potassium-transporting ATPase subunit alpha [K01539; EC 7.2.2.13]
cmlc1 (64671): cardiac myosin light chain-1 [K12750]
dcn (64698): decorin precursor [K04660]
lmod2b (664708): leiomodin [K22030]
trim55b (664753): tripartite motif-containing protein 55 [K10654]
myl2b (677750): myosin, light chain 2b, regulatory, cardiac, slow [K10351]
nrap (724004): nebulin-related-anchoring protein [K24421]
tnni1c (751665): troponin I, skeletal, slow C [K10371]
sun1a (751759): SUN domain-containing protein 1/2 [K19347]
mybpc2a (751793): myosin-binding protein C, fast-type [K12558]
desmb (768287): desmin [K07610]
myh7l (768300): myosin heavy chain 7-like [K17751]
elna (790915): elastin [K14211]
csrp1b (791132): cysteine and glycine-rich protein [K09377]
bgnb (792197): biglycan [K08118]
fmn2a (793321): formin 2 [K02184]
ldb3a (794339): PDZ and LIM domain protein 5/6/7 [K19867]
ckmb (794752): creatine kinase M-type [K27382; EC 2.7.3.2]
dtna (794932): dystrobrevin alpha [K26998]
lmod1b (795335): leiomodin [K22030]
sun2 (796761): SUN domain-containing protein 1/2 [K19347]
itgb7 (797491): integrin beta-7 isoform X1 [K06590]
daam2 (798465): disheveled-associated activator of morphogenesis 2 isoform X1 [K04512]
myhz1.2 (799300): myosin, heavy polypeptide 1.2, skeletal muscle [K24220]
dmd (83773): dystrophin [K10366]

The pathway described above: Cytoskeleton in muscle cells - Danio rerio (zebrafish)
KEGG pathway dre04820
Class: Cellular Processes > Cell motility
